EMBL GEMs Spiroplasma apis B31: genome-scale metabolic model of Spiroplasma apis B31
Built automatically with CarveMe from the RefSeq genome (Machado et al. 2018, PMID 30192979).

The model has 651 reactions, 530 metabolites and 179 genes. Metabolites by compartment: cytosol 358, extracellular space 110, periplasm 62.
The model file names no subsystems; reactions are grouped by the subsystem or pathway that their identifiers have in BiGG, VMH, KEGG or MetaCyc, so a group may be only a fragment of its pathway.

Subsystems (reactions, genes):
- Exchange and demand reactions: 110, 0
- Transport: 69, 23
- Glycerophospholipid metabolism: 60, 9
- Nucleotide Salvage Pathway: 49, 25
- Transport, Inner Membrane: 45, 9
- Alternate Carbon Metabolism: 44, 32
- Cofactor and Prosthetic Group Biosynthesis: 40, 23
- Transport, extracellular: 31, 6
- Transport, Outer Membrane Porin: 19, 0
- Glycolysis / Gluconeogenesis: 15, 22
- Purine and Pyrimidine Biosynthesis: 13, 7
- Cell Envelope Biosynthesis: 11, 0
- Pyruvate metabolism: 9, 7
- Pentose phosphate pathway: 8, 7
- 4 hydroxyphenylacetate catabolism: 7, 1
- Folate Metabolism: 7, 4
- Nucleotides and nucleic acids: 6, 2
- Arginine and proline metabolism: 6, 3
- Butanoate metabolism: 5, 2
- Methionine Metabolism: 5, 3
- Reactions with no subsystem: 5, 1
- Carbohydrates and related molecules: 5, 2
- Pyrimidine metabolism: 5, 3
- Inorganic Ion Transport and Metabolism: 5, 2
- Cysteine Metabolism: 4, 2
- Oxidative Phosphorylation: 4, 3
- Nucleotide Metabolism: 3, 3
- Methylglyoxal Metabolism: 3, 1
- Threonine and Lysine Metabolism: 3, 1
- Galactose metabolism: 2, 1
- Glycine and Serine Metabolism: 2, 1
- TCA cycle: 2, 1
- Citric Acid Cycle: 2, 1
- Aromatic Compound degradation: 2, 0
- Glycerolipid Synthesis: 2, 1
- Purine metabolism: 2, 1
- Folate biosynthesis: 2, 0
- NAD Metabolism: 2, 1
- Biomass and maintenance functions: 2, 3
- Anaplerotic Reactions: 2, 1
- Valine, leucine, and isoleucine metabolism: 2, 1
- Pyruvate Met: 1, 0
- Nucleotides: 1, 1
- IMP Biosynthesis: 1, 0
- Amino Acid Metabolism: 1, 1
- Ubiquinone Biosynthesis: 1, 0
- Alanine and Aspartate Metabolism: 1, 1
- Glycine, serine and threonine metabolism: 1, 1
- Transport, Outer Membrane: 1, 0
- Nitrogen metabolism: 1, 1
- Other Amino Acid Metabolism: 1, 1
- Fructose and mannose metabolism: 1, 2
- Starch and sucrose metabolism: 1, 0
- Glutamate metabolism: 1, 1
- Putative Transporters: 1, 1
- Glyoxylate Metabolism: 1, 0
- Calvin cycle/Pentose phosphate pathway: 1, 0
- Glutathione metabolism: 1, 0
- Central Metabolism: 1, 0
- 1 2 Propanediol Catabolism: 1, 0
- Nitrite metabolism: 1, 1
- Sulfur metabolism: 1, 0
- Fatty Acid Metabolism: 1, 0
- Histidine metabolism: 1, 1
- Raffinose Metabolism: 1, 2
- Amino acids and related molecules: 1, 0
- Glycogen and sucrose metabolism: 1, 0
- Glyoxylate and dicarboxylate metabolism: 1, 0
- Oxidoreduction of electron transfer metabolites: 1, 0
- ATP-driven transport: 1, 0
- Glycine, serine, alanine, and threonine metabolism: 1, 0
- UREA CYCLE: 1, 0

Biomass reaction Biomass reaction: 0.000215957 10-Formyltetrahydrofolate + 0.497466 L-Alanine + 0.000215957 S-Adenosyl-L-methionine + 0.286451 L-Arginine + 0.233442 L-Asparagine + 0.233442 L-Aspartate + 52.4155 ATP + 0.00504062 Calcium + 0.00504062 Chloride + 0.000557809 Coenzyme A + 9.68419e-05 Co2+ + 0.129292 CTP + 0.000686609 Cu2+ + 0.0886878 L-Cysteine + 0.0253397 DATP + 0.0261638 DCTP + 0.0261638 DGTP + 0.0253397 DTTP + 0.000215957 Flavin adenine dinucleotide oxidized + 0.00650293 Fe2+ + 0.00756142 Fe3+ + 0.254849 L-Glutamine + 0.254849 L-Glutamate + 0.59329 Glycine + 0.208303 GTP + 47.0666 H2O + 0.0917461 L-Histidine + 0.281354 L-Isoleucine + 0.189029 Potassium + 0.436303 L-Leucine + 0.332324 L-Lysine + 0.148832 L-Methionine + 0.00840103 Magnesium + 0.000215957 5,10-Methylenetetrahydrofolate + 0.000669178 Mn2+ + 9.68419e-05 Menaquinol 8 + 0.00177318 Nicotinamide adenine dinucleotide + 0.000432883 Nicotinamide adenine dinucleotide phosphate + 0.179414 L-Phenylalanine + 0.214074 L-Proline + 0.000215957 Pyridoxal 5'-phosphate + 0.000215957 Riboflavin + 0.208977 L-Serine + 0.004201 Sulfate + 0.000215957 5,6,7,8-Tetrahydrofolate + 0.000215957 Thiamine diphosphate + 0.245675 L-Threonine + 0.0550478 L-Tryptophan + 0.133541 L-Tyrosine + 0.0968419 Undecaprenyl-diphospho-N-acetylmuramoyl-(N-acetylglucosamine)-L-ala-D-glu-meso-2,6-diaminopimeloyl-D-ala-D-ala + 0.139553 UTP + 0.409798 L-Valine + 0.000330231 Zinc => 52.2462 ADP + 52.2462 H+ + 52.242 Phosphate + 0.749462 Diphosphate